AGORA 1.03 Staphylococcus caprae C87: Peptide metabolism
Organism: Staphylococcus caprae C87
18 reactions and 3 genes.

reaction | equation | compartment | EC | gene rule | PMID
Hydrolysis of L-alanyl-L-aspartate | L-alanyl-L-aspartate + H2O <-> L-alanine + L-aspartate(1-) | cytosol | - | g.1456.peg.456 or g.1456.peg.1885 or g.1456.peg.890 | -
Hydrolysis of L-alanyl-L-glutamine | L-alanyl-L-glutamine + H2O <-> L-alanine + L-glutamine | cytosol | - | g.1456.peg.456 or g.1456.peg.1885 or g.1456.peg.890 | -
Hydrolysis of L-alanyl-L-glutamate | L-alanyl-L-glutamate + H2O <-> L-alanine + L-glutamate(1-) | cytosol | - | g.1456.peg.456 or g.1456.peg.1885 or g.1456.peg.890 | -
Hydrolysis of L-alanylglycine | L-alanylglycine + H2O <-> L-alanine + Glycine | cytosol | - | g.1456.peg.456 or g.1456.peg.1885 or g.1456.peg.890 | -
Hydrolysis of L-alanyl-L-histidine | L-alanyl-L-histidine + H2O <-> L-alanine + L-histidine | cytosol | - | g.1456.peg.456 or g.1456.peg.1885 or g.1456.peg.890 | -
Hydrolysis of L-alanyl-L-leucine | L-alanyl-L-leucine + H2O <-> L-alanine + L-leucine | cytosol | - | g.1456.peg.456 or g.1456.peg.1885 or g.1456.peg.890 | -
Hydrolysis of L-alanyl-L-threonine | L-alanyl-L-threonine + H2O <-> L-alanine + L-threonine | cytosol | - | g.1456.peg.456 or g.1456.peg.1885 or g.1456.peg.890 | -
Hydrolysis of L-methionyl-L-alanine | H2O + L-methionyl-L-alanine <-> L-alanine + L-methionine | cytosol | - | g.1456.peg.456 or g.1456.peg.1885 or g.1456.peg.890 | -
Hydrolysis of Glycyl-L-methionine | Glycyl-L-methionine + H2O <-> Glycine + L-methionine | cytosol | - | g.1456.peg.456 or g.1456.peg.1885 or g.1456.peg.890 | -
Hydrolysis of Glycyl-L-asparagine | Glycyl-L-asparagine + H2O <-> L-asparagine + Glycine | cytosol | - | g.1456.peg.456 or g.1456.peg.1885 or g.1456.peg.890 | -
Hydrolysis of Glycyl-L-aspartate | Glycyl-L-aspartate + H2O <-> L-aspartate(1-) + Glycine | cytosol | - | g.1456.peg.456 or g.1456.peg.1885 or g.1456.peg.890 | -
Hydrolysis of Glycyl-L-glutamine | Glycyl-L-glutamine + H2O <-> L-glutamine + Glycine | cytosol | - | g.1456.peg.456 or g.1456.peg.1885 or g.1456.peg.890 | -
Hydrolysis of Glycyl-L-glutamate | Glycyl-L-glutamate + H2O <-> L-glutamate(1-) + Glycine | cytosol | - | g.1456.peg.456 or g.1456.peg.1885 or g.1456.peg.890 | -
Hydrolysis of Glycylleucine | Glycylleucine + H2O <-> Glycine + L-leucine | cytosol | 3.4.11.2 | g.1456.peg.456 or g.1456.peg.1885 or g.1456.peg.890 | -
Hydrolysis of Glycylphenylalanine | Glycylphenylalanine + H2O <-> Glycine + L-phenylalanine | cytosol | 3.4.11.2, 3.4.13 | g.1456.peg.456 or g.1456.peg.1885 or g.1456.peg.890 | -
Hydrolysis of Prolylglycine | Glycylproline + H2O <-> Glycine + L-proline | cytosol | 3.4.13.18 | g.1456.peg.456 or g.1456.peg.1885 or g.1456.peg.890 | -
Hydrolysis of Glycyl-L-tyrosine | Glycyl-L-tyrosine + H2O <-> Glycine + L-tyrosine | cytosol | - | g.1456.peg.456 or g.1456.peg.1885 or g.1456.peg.890 | -
Gly-Cys aminopeptidase | Gly-Cys + H2O -> L-cysteine + Glycine | cytosol | - | g.1456.peg.456 or g.1456.peg.1885 or g.1456.peg.890 | -

Genes: g.1456.peg.456, g.1456.peg.1885, g.1456.peg.890